Nitrotoluene degradation in unclassified Barnesiellaceae (metagenomic species pangenome msp_0702)
Subsystem of Gut microbiome atlas model msp_0702, a genome-scale metabolic model of unclassified Barnesiellaceae (metagenomic species pangenome msp_0702). It holds 3 reactions.
The model file names no subsystems; reactions are grouped by the subsystem or pathway that their identifiers have in BiGG, VMH, KEGG or MetaCyc, so a group may be only a fragment of its pathway.

1. rxn07804, EC 1.-.-.-
   2 NADPH + 2 H+ + Trinitrotoluene → H2O + 2 NADP + 4-Hydroxylamino-2,6-dinitrotoluene  (cytosol)

2. rxn07807, EC 1.-.-.-
   2 NADH + 2 H+ + Trinitrotoluene → H2O + 2 NAD + 4-Hydroxylamino-2,6-dinitrotoluene  (cytosol)

3. rxn07832, EC 1.-.-.-
   2 NADH + 2 H+ + Trinitrotoluene ⇌ H2O + 2 NAD + 2-Hydroxylamino-4,6-dinitrotoluene  (cytosol)